3-deoxy-D-manno-octulosonate biosynthesis in Moraxella porci DSM 25326

Class: Carbohydrate biosynthesis. Proteins placed by automatic annotation (unreviewed entries).

Sub-pathway: 3-deoxy-D-manno-octulosonate from D-ribulose 5-phosphate
Step 2 of 3: 3-deoxy-8-phosphooctulonate synthase (EC 2.5.1.55). Genes: kdsA (B0681_00370, A0A1T0CVL9)
  D-arabinose 5-phosphate + phosphoenolpyruvate + H2O = 3-deoxy-alpha-D-manno-2-octulosonate-8-phosphate + phosphate [RHEA:14053]
